Urea cycle in Irena cyanogastra

Class: Nitrogen metabolism. Proteins placed by automatic annotation (unreviewed entries).

Sub-pathway: (N(omega)-L-arginino)succinate from L-aspartate and L-citrulline
Step 1 of 1: argininosuccinate synthase (EC 6.3.4.5). Genes: Ass1 (IRECYA_R09103, A0A7K9QQY0)
  L-citrulline + L-aspartate + ATP = 2-(N(omega)-L-arginino)succinate + AMP + diphosphate + H(+) [RHEA:10932]

Not placed at a step:
Other members. Genes: Otc (IRECYA_R03587, A0A7K9R4C4)
